Organism: Leptospira neocaledonica. Proteins placed by automatic annotation (unreviewed entries).

Sub-pathway: L-homocysteine from S-adenosyl-L-homocysteine
Step 1 of 1: adenosylhomocysteinase (EC 3.13.2.1). Genes: ahcY (CH365_13700, A0A2M9ZWJ4)
  S-adenosyl-L-homocysteine + H2O = L-homocysteine + adenosine [RHEA:21708]

Pathway: L-homocysteine biosynthesis (amino-acid biosynthesis) in Leptospira neocaledonica.
